FMN biosynthesis in Acidithiobacillus ferrooxidans

Class: Cofactor biosynthesis. Proteins placed by automatic annotation (unreviewed entries).

Sub-pathway: FMN from riboflavin (ATP route)
Step 1 of 1: riboflavin kinase (EC 2.7.1.26); FAD synthase (EC 2.7.7.2). Genes: A4H96_09395 (A0A179BGE5), DN052_05500 (A0A2W1KTC2)
  riboflavin + ATP = FMN + ADP + H(+) [RHEA:14357]
  FMN + ATP + H(+) = FAD + diphosphate [RHEA:17237]
